Organism: Spraguea lophii 42_110. Proteins placed by automatic annotation (unreviewed entries).

Member: ribonucleoside-diphosphate reductase (EC 1.17.4.1). Genes: SLOPH_2462 (S7W906), SLOPH_1561 (S7XK98)
  a 2'-deoxyribonucleoside 5'-diphosphate + [thioredoxin]-disulfide + H2O = a ribonucleoside 5'-diphosphate + [thioredoxin]-dithiol [RHEA:23252]

Pathway: DNA replication (genetic information processing) in Spraguea lophii 42_110.
